Organism: Medicago truncatula
Source: MtruncatulaCyc table of 20230103 (computationally predicted pathway/genome database)

Reactions in order:
1. S-adenosyl-L-methionine + uroporphyrinogen-III => H+ + S-adenosyl-L-homocysteine + precorrin-1 (EC 2.1.1.107)
   enzyme: uroporphyrinogen-III C-methyltransferase, encoded by MtrunA17_Chr3g0087331, MtrunA17_Chr7g0227961
2. S-adenosyl-L-methionine + precorrin-1 => S-adenosyl-L-homocysteine + precorrin-2 (EC 2.1.1.107)
   enzyme: uroporphyrinogen-III C-methyltransferase, encoded by MtrunA17_Chr3g0087331, MtrunA17_Chr7g0227961
3. precorrin-2 + NAD+ => 2 H+ + sirohydrochlorin + NADH (EC 1.3.1.76)
   no enzyme is linked to this step in the database
4. sirohydrochlorin + Fe2+ => 2 H+ + siroheme (EC 4.99.1.4)
   enzyme: sirohydrochlorin ferrochelatase, encoded by MtrunA17_Chr6g0449801, MtrunA17_Chr6g0449821

Genes (4): MtrunA17_Chr3g0087331, MtrunA17_Chr7g0227961, MtrunA17_Chr6g0449801, MtrunA17_Chr6g0449821

The pathway described above is: siroheme biosynthesis

Identifier: PWY-5194
Pathway class: Porphyrin Compound Biosynthesis
Linked pathways: uroporphyrinogen-III -> tetrapyrrole biosynthesis I (from glutamate)
Evidence in the reference record: experimental

Summary (from the reference record of this pathway):
General background: Siroheme is an iron-containing isobacteriochlorin, a modified tetrapyrrole similar in structure to both heme and chlorophyll that was discovered in 1973 [PMID 4583265]. Siroheme is covalently coupled to an iron-sulfur cluster ([FeS]) to form an electronically integrated metallo-cofactor for delivering electrons to substrate. Siroheme biosynthesis starts by the same route as other tetrapyrroles (see tetrapyrrole biosynthesis I (from glutamate)) and branches out on the intermediate uroporphyrinogen-III. Methylation of uroporphyrinogen-III directs it toward siroheme biosynthesis (this pathway), a heme-like prosthetic group that is found in only two but indispensable plant enzymes, sulfite and nitrite reductases [PMID 9006913]. On the other side decarboxylation of uroporphyrinogen-III results in chlorophyllide a biosynthesis I (aerobic, light-dependent) [PMID 14633982] and/or heme biosynthesis II (anaerobic) [PMID 17416636]. About the pathway: For siroheme synthesis, methylation occurs at positions 2 and 7, forming dihydrosirohydrochlorin (also known as precorrin-2) [PMID 8953249] [PMID 9006913]. The enzyme that catalyzes this reaction(s), uroporphyrin III methyltransferase, requires S-adenosyl-L-methionine as a methyl donor, and has been located in the chloroplast which coincides with the localization of other tetrapyrrole biosynthetic enzymes as well as sulfite and nitrite reductase, for which siroheme constitutes a prosthetic group. For instance, through nitrate metabolism many diverse responses at the mRNA level in Arabidopsis thaliana have been demonstrated to occur that involve various enzymes of essential metabolic and signaling pathways [PMID 10948265]. In contrast to the trifunctional counterpart enzyme in bacteria the corresponding steps in plants are catalyzed by single enzymes [PMID 9006913]. The second step of the three step pathway to siroheme, the oxidation of precorrin-2 to sirohydrochlorin is catalyzed by precorrin-2 dehydrogenase, an enzyme that has not yet been characterized in plants. The final step, the chalation of ferrous iron to sirohydrochlorin forming siroheme is catalyzed by sirohydrochlorin ferrochelatase possessing an integral Fe-S center which has been discussed as indication to the close association with the metabolism of sulfur and iron [PMID 15545265].
